Lipooligosaccharide biosynthesis in Eikenella corrodens CC92I

Class: Bacterial outer membrane biogenesis. Proteins placed by automatic annotation (unreviewed entries).

Other members. Genes: HMPREF1177_01884 (V7IAA0), HMPREF1177_01890 (V7IBT1)
